# Methane metabolism - Owariibacterium komagatae
KEGG pathway oko00680
Organism: Owariibacterium komagatae (Prokaryotes > Bacteria > Clostridia > Owariibacterium)
The steps and any description are KEGG's general ones. This genome's genes are matched to them by orthology.
Only part of this genome's gene assignments is listed here.
Class: Metabolism > Energy metabolism

Serine biosynthesis, glycerate-3P => serine (module M00020, partly present):
Step 1: 3-Phospho-D-glycerate => 3-Phosphonooxypyruvate. 3-Phospho-D-glycerate + NAD+ <=> 3-Phosphonooxypyruvate + NADH + H+ (R01513, EC 1.1.1.95). Catalysed by D-3-phosphoglycerate dehydrogenase / 2-oxoglutarate reductase: Ruko_23380.
Step 2: 3-Phosphonooxypyruvate => O-Phospho-L-serine. O-Phospho-L-serine + 2-Oxoglutarate <=> 3-Phosphonooxypyruvate + L-Glutamate (R04173, EC 2.6.1.52). Catalysed by phosphoserine aminotransferase: serC (Ruko_27970).
Step 3: O-Phospho-L-serine => L-Serine. Reaction R00582.

Formaldehyde assimilation, ribulose monophosphate pathway (module M00345, partly present):
Step 1: D-Ribulose 5-phosphate + Formaldehyde => D-arabino-Hex-3-ulose 6-phosphate. Reaction R05338.
Step 2: D-arabino-Hex-3-ulose 6-phosphate => D-Fructose 6-phosphate. Reaction R05339.
Step 3: D-Fructose 6-phosphate => D-Fructose 1,6-bisphosphate. ATP + D-Fructose 6-phosphate <=> ADP + D-Fructose 1,6-bisphosphate (R00756, EC 2.7.1.11). Catalysed by 6-phosphofructokinase 1: pfkA (Ruko_03370).
Step 4: D-Fructose 1,6-bisphosphate <=> D-Glyceraldehyde 3-phosphate. D-Fructose 1,6-bisphosphate <=> Glycerone phosphate + D-Glyceraldehyde 3-phosphate (R01068, EC 4.1.2.13). Catalysed by fructose-bisphosphate aldolase, class II: fba (Ruko_26460).

Further reactions:
  Glycine => L-Serine. 5,10-Methylenetetrahydrofolate + Glycine + H2O <=> Tetrahydrofolate + L-Serine (R00945, EC 2.1.2.1). Catalysed by glycine hydroxymethyltransferase: glyA (Ruko_10310).
  L-Serine => 5,10-Methylenetetrahydromethanopterin. L-Serine + 5,6,7,8-Tetrahydromethanopterin <=> 5,10-Methylenetetrahydromethanopterin + Glycine + H2O (R09099, EC 2.1.2.1). Catalysed by glycine hydroxymethyltransferase: glyA.
  2-Phospho-D-glycerate <=> 3-Phospho-D-glycerate (R01518, EC 5.4.2.12). Catalysed by 2,3-bisphosphoglycerate-independent phosphoglycerate mutase: gpmI (Ruko_25010).
